A KEGG organism pathway
Organism: Luteimonas granuli (Prokaryotes > Bacteria > other Gammaproteobacteria > Luteimonas)
Genes are placed on KEGG's reference pathway by orthology. The organism may not use every step.
Only part of this genome's gene assignments is listed here.

[Reaction sequence 1]
Step 1: L-Serine <=> O-Acetyl-L-serine. L-Serine + Acetyl-CoA <=> O-Acetyl-L-serine + CoA (R00586, EC 2.3.1.30). Catalysed by serine O-acetyltransferase: FPZ22_02675.
Step 2: O-Acetyl-L-serine + Hydrogen sulfide => L-Cysteine. O-Acetyl-L-serine + Hydrogen sulfide <=> L-Cysteine + Acetate (R00897, EC 2.5.1.47). Catalysed by cysteine synthase: FPZ22_09520.

[Reaction sequence 2]
Step 1: L-Serine + L-Homocysteine => L-Cystathionine. L-Serine + L-Homocysteine <=> L-Cystathionine + H2O (R01290, EC 4.2.1.22). Catalysed by cystathionine beta-synthase: FPZ22_05150.
Step 2: L-Cystathionine <=> L-Cysteine. L-Cystathionine + H2O <=> L-Cysteine + Ammonia + 2-Oxobutanoate (R01001, EC 4.4.1.1). Catalysed by cystathionine gamma-lyase: FPZ22_05130.

[Further reactions]
- L-Methionine => S-Adenosyl-L-methionine. Orthophosphate + Diphosphate + S-Adenosyl-L-methionine <=> ATP + L-Methionine + H2O (R00177, EC 2.5.1.6). Catalysed by S-adenosylmethionine synthetase: FPZ22_04745.
- S-Adenosyl-L-methionine => S-Adenosylmethioninamine. S-Adenosyl-L-methionine + H+ <=> S-Adenosylmethioninamine + CO2 (R00178, EC 4.1.1.50). Catalysed by S-adenosylmethionine decarboxylase: speD (FPZ22_05215).
- 5'-Methylthioadenosine => S-Methyl-5-thio-D-ribose 1-phosphate. 5'-Methylthioadenosine + Orthophosphate <=> Adenine + S-Methyl-5-thio-D-ribose 1-phosphate (R01402, EC 2.4.2.28). Catalysed by purine-nucleoside/S-methyl-5'-thioadenosine phosphorylase / adenosine deaminase: pgeF (FPZ22_09970).
- S-Methyl-5-thio-D-ribose 1-phosphate <=> S-Methyl-5-thio-D-ribulose 1-phosphate (R04420, EC 5.3.1.23). Catalysed by methylthioribose-1-phosphate isomerase: mtnA (FPZ22_13170).
- 2,3-Diketo-5-methylthiopentyl-1-phosphate => 1,2-Dihydroxy-5-(methylthio)pent-1-en-3-one. 2,3-Diketo-5-methylthiopentyl-1-phosphate + H2O <=> 1,2-Dihydroxy-5-(methylthio)pent-1-en-3-one + Orthophosphate (R07395, EC 3.1.3.77). Catalysed by enolase-phosphatase E1: mtnC (FPZ22_11995).
- L-Homocysteine => L-Methionine. 5-Methyltetrahydrofolate + L-Homocysteine <=> Tetrahydrofolate + L-Methionine (R00946, EC 2.1.1.13). Catalysed by 5-methyltetrahydrofolate--homocysteine methyltransferase: metH (FPZ22_13315).
- 2-Oxobutanoate <=> (S)-2-Aminobutanoate. (S)-2-Aminobutanoate + 2-Oxoglutarate <=> 2-Oxobutanoate + L-Glutamate (R10991, EC 2.6.1.42). Catalysed by branched-chain amino acid aminotransferase: FPZ22_04780.
- L-Cysteine <=> Pyruvate. L-Cysteine + H2O <=> Hydrogen sulfide + Pyruvate + Ammonia (R00782, EC 4.4.1.1). Catalysed by cystathionine gamma-lyase: FPZ22_05130.
- L-Cysteine <=> D-Cysteine (R00903, EC 5.1.1.10). Catalysed by amino-acid racemase: alr (FPZ22_06115).
- L-Cystine => Thiocysteine. L-Cystine + H2O <=> Pyruvate + Ammonia + Thiocysteine (R02408, EC 4.4.1.1). Catalysed by cystathionine gamma-lyase: FPZ22_05130.
- O-Phospho-L-serine <=> 3-Phosphonooxypyruvate. O-Phospho-L-serine + 2-Oxoglutarate <=> 3-Phosphonooxypyruvate + L-Glutamate (R04173, EC 2.6.1.52). Catalysed by phosphoserine aminotransferase: serC (FPZ22_01435).
- 3-Phosphonooxypyruvate <=> 3-Phospho-D-glycerate. 3-Phospho-D-glycerate + NAD+ <=> 3-Phosphonooxypyruvate + NADH + H+ (R01513, EC 1.1.1.95). Catalysed by D-3-phosphoglycerate dehydrogenase / 2-oxoglutarate reductase: serA (FPZ22_12025).
- O-Phospho-L-serine => L-Cysteine. O-Phospho-L-serine + Hydrogen sulfide <=> L-Cysteine + Orthophosphate (R07274, EC 2.5.1.47). Catalysed by cysteine synthase: FPZ22_09520.

Name of this pathway: Cysteine and methionine metabolism - Luteimonas granuli
KEGG pathway lug00270
Class: Metabolism > Amino acid metabolism

[Modules complete in this genome]
- Cysteine biosynthesis, serine => cysteine (M00021)
- Cysteine biosynthesis, homocysteine + serine => cysteine (M00338)
